# B cell receptor signaling pathway - Pan troglodytes (chimpanzee)
KEGG pathway ptr04662
Organism: Pan troglodytes (chimpanzee) (Eukaryotes > Animals > Mammals > Primates)
The steps and any description are KEGG's general ones. This genome's genes are matched to them by orthology.
Class: Organismal Systems > Immune system

B cells are an important component of adaptive immunity. They produce and secrete millions of different antibody molecules, each of which recognizes a different (foreign) antigen. The B cell receptor (BCR) is an integral membrane protein complex that is composed of two immunoglobulin (Ig) heavy chains, two Ig light chains and two heterodimers of Ig-alpha and Ig-beta. After BCR ligation by antigen, three main protein tyrosine kinases (PTKs) -the SRC-family kinase LYN, SYK and the TEC-family kinase BTK- are activated. Phosphatidylinositol 3-kinase (PI3K) and phospholipase C-gamma 2 (PLC-gamma 2) are important downstream effectors of BCR signalling. This signalling ultimately results in the expression of immediate early genes that further activate the expression of other genes involved in B cell proliferation, differentiation and Ig production as well as other processes.

[Interactions and regulation (reference wiring, genes placed by orthology)]
* 100608894 [IGH]/104002200 [IGH]/104002202 [IGH] activates LYN.
* LYN phosphorylates CD79A, CD79B, BTK, SYK and CD19.
* LYN activates DAPP1 by phosphorylation.
* LYN activates BANK1.
* SYK phosphorylates BLNK and PLCG2.
* SYK activates PIK3AP1 by phosphorylation.
* BLNK binds BTK and GRB2.
* BTK phosphorylates PLCG2.
* PLCG2 binds BLNK.
* PLCG2 is linked to RASGRP3 and PRKCB via Diacylglycerol.
* PLCG2 activates D-myo-Inositol 1,4,5-trisphosphate.
* PRKCB activates CARD11 by phosphorylation.
* RASGRP3 activates HRAS/KRAS/NRAS.
* HRAS/KRAS/NRAS acts indirectly on FOS/JUN.
* HRAS/KRAS/NRAS activates RAF1.
* RAF1 activates MAP2K1/MAP2K2/100611792 [MAP2K2] by phosphorylation.
* MAP2K1/MAP2K2/100611792 [MAP2K2] activates MAPK3/MAPK1 by phosphorylation.
* MAPK3/MAPK1 activates FOS/JUN by phosphorylation.
* GRB2 binds SOS2/SOS1.
* SOS2/SOS1 activates RASGRP3.
* PIK3AP1 binds PIK3CD group (PIK3CD, PIK3CA, PIK3CB, PIK3R2, PIK3R3, PIK3R1).
* PIK3CD group is linked to AKT3/AKT2/AKT1 via Phosphatidylinositol-3,4,5-trisphosphate.
* AKT3/AKT2/AKT1 inhibits GSK3B by phosphorylation.
* AKT3/AKT2/AKT1 phosphorylates the complex of IKBKB + IKBKG/100610002 [IKBKG] + CHUK.
* DAPP1 activates RAC1 group (RAC1, RAC2, RAC3, 465884 [RAC1]).
* BANK1 binds PLCG2.
* CD19 activates PIK3CD group and VAV1/VAV3/VAV2.
* PTPN6 binds LILRA5 group (LILRA5, LILRB1, LILRB2, LILRA3, LILRA4, LILRB5, LILRA2, LILRB4, LILRB3, LILRA6), CD22 and CD72.
* PTPN6 inhibits BTK and SYK by dephosphorylation.
* BLK binds BANK1.
* BLK activates PLCG2 by phosphorylation.
* VAV1/VAV3/VAV2 binds BLNK.
* VAV1/VAV3/VAV2 activates RAC1 group.
* Calcium cation activates PPP3CB group (PPP3CB, PPP3CA, PPP3CC, PPP3R1, CHP1, CHP2, PPP3R2).
* PPP3CB group dephosphorylates NFATC2 group (NFATC2, NFATC4, NFATC1, NFATC3).
* INPP5D/INPPL1 binds 748765 [FCGR2B].
* INPP5D/INPPL1 inhibits Phosphatidylinositol-3,4,5-trisphosphate by dephosphorylation.
* The complex of MALT1 + BCL10 + CARD11 activates IKBKG/100610002 [IKBKG] by ubiquitination.
* IKBKB phosphorylates NFKBIB/NFKBIA/NFKBIE.
* NFKBIB/NFKBIA/NFKBIE dissociates from NFKB1/RELA.

[Genes]
* PIK3CD (457922): phosphatidylinositol 4,5-bisphosphate 3-kinase catalytic subunit delta isoform isoform X1 [K00922; EC 2.7.1.153]
* PIK3CA (460858): phosphatidylinositol 4,5-bisphosphate 3-kinase catalytic subunit alpha isoform [K00922; EC 2.7.1.153]
* PIK3CB (471079): phosphatidylinositol 4,5-bisphosphate 3-kinase catalytic subunit beta isoform isoform X1 [K00922; EC 2.7.1.153]
* NFKB1 (461406): nuclear factor NF-kappa-B p105 subunit isoform X3 [K02580]
* NFKBIB (456014): NF-kappa-B inhibitor beta isoform X5 [K02581]
* PIK3R2 (455855): phosphatidylinositol 3-kinase regulatory subunit beta [K02649]
* PIK3R3 (456565): phosphatidylinositol 3-kinase regulatory subunit gamma isoform X2 [K02649]
* PIK3R1 (461836): phosphatidylinositol 3-kinase regulatory subunit alpha isoform X2 [K02649]
* HRAS (466302): GTPase HRas isoform X1 [K02833]
* GSK3B (100616510): glycogen synthase kinase-3 beta isoform X1 [K03083; EC 2.7.11.26]
* INPP5D (470683): phosphatidylinositol 3,4,5-trisphosphate 5-phosphatase 1 isoform X1 [K03084; EC 3.1.3.86]
* SOS2 (452897): son of sevenless homolog 2 isoform X1 [K03099]
* SOS1 (459171): son of sevenless homolog 1 isoform X2 [K03099]
* CR2 (129135267): complement receptor type 2 isoform X1 [K04012]
* PPP3CB (450898): serine/threonine-protein phosphatase 2B catalytic subunit beta isoform isoform X4 [K04348; EC 3.1.3.16]
* PPP3CA (461403): serine/threonine-protein phosphatase 2B catalytic subunit alpha isoform isoform X1 [K04348; EC 3.1.3.16]
* PPP3CC (742406): serine/threonine-protein phosphatase 2B catalytic subunit gamma isoform isoform X1 [K04348; EC 3.1.3.16]
* GRB2 (737245): growth factor receptor-bound protein 2 [K04364]
* RAF1 (460182): RAF proto-oncogene serine/threonine-protein kinase isoform X2 [K04366; EC 2.7.11.1]
* MAP2K1 (450188): dual specificity mitogen-activated protein kinase kinase 1 [K04368; EC 2.7.12.2]
* 100611792: dual specificity mitogen-activated protein kinase kinase 2-like [K04369; EC 2.7.12.2]
* MAP2K2 (456390): dual specificity mitogen-activated protein kinase kinase 2 isoform X1 [K04369; EC 2.7.12.2]
* MAPK3 (454037): mitogen-activated protein kinase 3 isoform X1 [K04371; EC 2.7.11.24]
* MAPK1 (458680): mitogen-activated protein kinase 1 [K04371; EC 2.7.11.24]
* FOS (453047): proto-oncogene c-Fos [K04379]
* 465884: ras-related C3 botulinum toxin substrate 1-like [K04392]
* RAC1 (741907): ras-related C3 botulinum toxin substrate 1 [K04392]
* NFATC4 (452821): nuclear factor of activated T-cells, cytoplasmic 4 isoform X3 [K04446]
* NFATC1 (455485): nuclear factor of activated T-cells, cytoplasmic 1 isoform X2 [K04446]
* NFATC2 (469972): nuclear factor of activated T-cells, cytoplasmic 2 isoform X2 [K04446, K17332]
* JUN (456893): transcription factor AP-1 [K04448]
* AKT3 (100609583): RAC-gamma serine/threonine-protein kinase [K04456; EC 2.7.11.1]
* AKT2 (456035): RAC-beta serine/threonine-protein kinase isoform X4 [K04456; EC 2.7.11.1]
* AKT1 (740898): RAC-alpha serine/threonine-protein kinase isoform X1 [K04456; EC 2.7.11.1]
* CHUK (450673): inhibitor of nuclear factor kappa-B kinase subunit alpha [K04467; EC 2.7.11.10]
* NFKBIA (467426): NF-kappa-B inhibitor alpha [K04734]
* RELA (466665): transcription factor p65 [K04735]
* PTPN6 (748032): tyrosine-protein phosphatase non-receptor type 6 isoform X1 [K05697; EC 3.1.3.48]
* VAV1 (455647): proto-oncogene vav isoform X1 [K05730]
* VAV3 (457076): guanine nucleotide exchange factor VAV3 isoform X1 [K05730]
* VAV2 (473114): guanine nucleotide exchange factor VAV2 isoform X1 [K05730]
* LYN (472771): tyrosine-protein kinase Lyn isoform X3 [K05854; EC 2.7.10.2]
* SYK (464586): tyrosine-protein kinase SYK isoform X1 [K05855; EC 2.7.10.2]
* PLCG2 (454268): 1-phosphatidylinositol 4,5-bisphosphate phosphodiesterase gamma-2 isoform X1 [K05859; EC 3.1.4.11]
* NFKBIE (462730): NF-kappa-B inhibitor epsilon [K05872]
* PPP3R1 (100613118): calcineurin subunit B type 1 isoform X2 [K06268]
* CHP1 (467662): calcineurin-like EF hand protein 1 [K06268]
* CHP2 (467926): calcineurin-like EF hand protein 2 [K06268]
* PPP3R2 (736325): calcineurin subunit B type 2 [K06268]
* CD19 (454020): B-lymphocyte antigen CD19 isoform X1 [K06465]
* CD22 (450167): B-cell receptor CD22 isoform X13 [K06467]
* CD72 (465075): B-cell differentiation antigen CD72 isoform X1 [K06504]
* CD79A (740560): B-cell antigen receptor complex-associated protein alpha chain isoform X1 [K06506]
* CD79B (454773): B-cell antigen receptor complex-associated protein beta chain isoform X5 [K06507]
* CD81 (449635): CD81 antigen [K06508]
* LILRA5 (100615318): leukocyte immunoglobulin-like receptor subfamily A member 5 [K06512]
* LILRB1 (449501): leukocyte immunoglobulin-like receptor subfamily B member 1 isoform X1 [K06512]
* LILRB2 (449502): leukocyte immunoglobulin-like receptor, subfamily B, member 2 precursor [K06512]
* LILRA3 (449503): leukocyte immunoglobulin-like receptor subfamily A member 3 precursor [K06512]
* LILRA4 (449639): leukocyte immunoglobulin-like receptor subfamily A member 4 precursor [K06512]
* LILRB5 (449640): leukocyte immunoglobulin-like receptor subfamily B member 5 precursor [K06512]
* LILRA2 (450125): leukocyte immunoglobulin-like receptor subfamily A member 2 [K06512]
* LILRB4 (450126): leukocyte immunoglobulin-like receptor subfamily B member 4 precursor [K06512]
* LILRB3 (450147): leukocyte immunoglobulin-like receptor subfamily B member 3 precursor [K06512]
* LILRA6 (450148): leukocyte immunoglobulin-like receptor subfamily A member 6 precursor [K06512]
* 100608894: immunoglobulin heavy variable 3-23 [K06856]
* 104002200: immunoglobulin heavy variable 6-1 [K06856]
* 104002202: putative V-set and immunoglobulin domain-containing-like protein IGHV4OR15-8 [K06856]
* IKBKB (472749): inhibitor of nuclear factor kappa-B kinase subunit beta isoform X1 [K07209; EC 2.7.11.10]
* IKBKG (100609537): LOW QUALITY PROTEIN: NF-kappa-B essential modulator [K07210]
* 100610002: NF-kappa-B essential modulator [K07210]
* CARD11 (463235): caspase recruitment domain-containing protein 11 isoform X1 [K07367]
* BCL10 (456984): B-cell lymphoma/leukemia 10 isoform X2 [K07368]
* MALT1 (468549): mucosa-associated lymphoid tissue lymphoma translocation protein 1 isoform X2 [K07369; EC 3.4.22.-]
* BTK (465759): tyrosine-protein kinase BTK [K07370; EC 2.7.10.2]
* BLNK (450641): B-cell linker protein isoform X3 [K07371]
* KRAS (473387): GTPase KRas isoform X1 [K07827]
* NRAS (742713): GTPase NRas [K07828]
* RAC2 (742575): ras-related C3 botulinum toxin substrate 2 [K07860]
* RAC3 (747131): ras-related C3 botulinum toxin substrate 3 isoform X1 [K07861]
* BLK (463991): tyrosine-protein kinase Blk isoform X2 [K08890; EC 2.7.10.2]
* DAPP1 (461398): dual adapter for phosphotyrosine and 3-phosphotyrosine and 3-phosphoinositide [K12229]
* PIK3AP1 (450646): phosphoinositide 3-kinase adapter protein 1 isoform X3 [K12230]
* RASGRP3 (470348): ras guanyl-releasing protein 3 isoform X1 [K12362]
* 748765: low affinity immunoglobulin gamma Fc region receptor II-b isoform X1 [K12560]
* INPPL1 (451403): phosphatidylinositol 3,4,5-trisphosphate 5-phosphatase 2 isoform X1 [K15909; EC 3.1.3.86]
* NFATC3 (454184): nuclear factor of activated T-cells, cytoplasmic 3 isoform X6 [K17333]
* PRKCB (453993): protein kinase C beta type isoform X2 [K19662; EC 2.7.11.13]
* IFITM1 (100526663): interferon-induced transmembrane protein 1 [K19831]
* BANK1 (471260): B-cell scaffold protein with ankyrin repeats [K26239]
